Organism: Sinosuthora webbiana. Proteins placed by automatic annotation (unreviewed entries).

Other members. Genes: Th_1 (SINWEB_R12872, A0A7K4USJ4)

Pathway: dopamine biosynthesis (catecholamine biosynthesis) in Sinosuthora webbiana.
